Organism: Schumannella luteola. Proteins placed by automatic annotation (unreviewed entries).

Member: ribonucleoside-diphosphate reductase (EC 1.17.4.1). Genes: BJ979_001909 (A0A852YA03), BJ979_001907 (A0A852YDP4)
  a 2'-deoxyribonucleoside 5'-diphosphate + [thioredoxin]-disulfide + H2O = a ribonucleoside 5'-diphosphate + [thioredoxin]-dithiol [RHEA:23252]

Pathway: DNA replication (genetic information processing) in Schumannella luteola.
